A KEGG organism pathway
Organism: Streptomyces tendae (Prokaryotes > Bacteria > Actinomycetota > Streptomyces)
Genes are placed on KEGG's reference pathway by orthology. The organism may not use every step.
Only part of this genome's gene assignments is listed here.

Reaction sequence 1
1. 3-Phospho-D-glycerate => 3-Phosphonooxypyruvate. 3-Phospho-D-glycerate + NAD+ <=> 3-Phosphonooxypyruvate + NADH + H+ (R01513, EC 1.1.1.95). Catalysed by D-3-phosphoglycerate dehydrogenase / 2-oxoglutarate reductase: F3L20_06805.
2. 3-Phosphonooxypyruvate => O-Phospho-L-serine. O-Phospho-L-serine + 2-Oxoglutarate <=> 3-Phosphonooxypyruvate + L-Glutamate (R04173, EC 2.6.1.52). Catalysed by phosphoserine aminotransferase: serC (F3L20_29730).
3. O-Phospho-L-serine => L-Serine. O-Phospho-L-serine + H2O <=> L-Serine + Orthophosphate (R00582, EC 3.1.3.3). Catalysed by phosphoserine phosphatase: serB (F3L20_08795).

Reaction sequence 2 (genes listed for only part of it)
1. D-Ribulose 5-phosphate + Formaldehyde => D-arabino-Hex-3-ulose 6-phosphate. Reaction R05338.
2. D-arabino-Hex-3-ulose 6-phosphate => D-Fructose 6-phosphate. Reaction R05339.
3. D-Fructose 6-phosphate => D-Fructose 1,6-bisphosphate. ATP + D-Fructose 6-phosphate <=> ADP + D-Fructose 1,6-bisphosphate (R00756, EC 2.7.1.11). Catalysed by ATP-dependent phosphofructokinase / diphosphate-dependent phosphofructokinase: F3L20_06405, F3L20_23000, F3L20_24170.
4. D-Fructose 1,6-bisphosphate <=> D-Glyceraldehyde 3-phosphate. D-Fructose 1,6-bisphosphate <=> Glycerone phosphate + D-Glyceraldehyde 3-phosphate (R01068, EC 4.1.2.13). Catalysed by fructose-bisphosphate aldolase, class II: fbaA (F3L20_01115).

Further reactions
- Glycine => L-Serine. 5,10-Methylenetetrahydrofolate + Glycine + H2O <=> Tetrahydrofolate + L-Serine (R00945, EC 2.1.2.1). Catalysed by glycine hydroxymethyltransferase: F3L20_04000, F3L20_06580.
- Phosphoenolpyruvate => Oxaloacetate. Orthophosphate + Oxaloacetate <=> H2O + Phosphoenolpyruvate + CO2 (R00345, EC 4.1.1.31). Catalysed by phosphoenolpyruvate carboxylase: F3L20_28895.
- Oxaloacetate => (S)-Malate. (S)-Malate + NAD+ <=> Oxaloacetate + NADH + H+ (R00342, EC 1.1.1.37). Catalysed by malate dehydrogenase: F3L20_03935.
- Acetate <=> Acetyl phosphate. ATP + Acetate <=> ADP + Acetyl phosphate (R00315, EC 2.7.2.1). Catalysed by acetate kinase: F3L20_06395.
- Acetyl phosphate <=> Acetyl-CoA. Acetyl-CoA + Orthophosphate <=> CoA + Acetyl phosphate (R00230, EC 2.3.1.8). Catalysed by phosphate acetyltransferase: F3L20_06400.
- Acetate <=> Acetyl-CoA. ATP + Acetate + CoA <=> AMP + Diphosphate + Acetyl-CoA (R00235, EC 6.2.1.1). Catalysed by acetyl-CoA synthetase: acs (F3L20_01475), F3L20_13130.
- (2S)-2-Phospholactate => (2S)-Lactyl-2-diphospho-5'-guanosine. (2S)-2-Phospholactate + GTP <=> (2S)-Lactyl-2-diphospho-5'-guanosine + Diphosphate (R09397, EC 2.7.7.68). Catalysed by 2-phospho-L-lactate/phosphoenolpyruvate guanylyltransferase: cofC (F3L20_07035).
- Coenzyme F420-0 => Coenzyme F420-1. Coenzyme F420-0 + GTP + L-Glutamate <=> Coenzyme F420-1 + GDP + Orthophosphate (R09399, EC 6.3.2.31). Catalysed by dehydro coenzyme F420 reductase / coenzyme F420-0:L-glutamate ligase / coenzyme F420-1:gamma-L-glutamate ligase: F3L20_28450.
- Coenzyme F420-1 => Coenzyme F420. Coenzyme F420-1 + GTP + L-Glutamate <=> Coenzyme F420 + GDP + Orthophosphate (R09400, EC 6.3.2.34). Catalysed by dehydro coenzyme F420 reductase / coenzyme F420-0:L-glutamate ligase / coenzyme F420-1:gamma-L-glutamate ligase: F3L20_28450.
- (2R)-3-Sulfolactate => 3-Sulfopyruvate. (2R)-3-Sulfolactate + NAD+ <=> 3-Sulfopyruvate + NADH + H+ (R07136, EC 1.1.1.37). Catalysed by malate dehydrogenase: F3L20_03935.
- D-Fructose 1,6-bisphosphate => D-Fructose 6-phosphate. D-Fructose 1,6-bisphosphate + H2O <=> D-Fructose 6-phosphate + Orthophosphate (R00762, EC 3.1.3.11). Catalysed by fructose-1,6-bisphosphatase II: glpX (F3L20_04915).
- L-Serine => 5,10-Methylenetetrahydromethanopterin. L-Serine + 5,6,7,8-Tetrahydromethanopterin <=> 5,10-Methylenetetrahydromethanopterin + Glycine + H2O (R09099, EC 2.1.2.1). Catalysed by glycine hydroxymethyltransferase: F3L20_04000, F3L20_06580.
- 2-Phospho-D-glycerate <=> 3-Phospho-D-glycerate (R01518, EC 5.4.2.11). Catalysed by 2,3-bisphosphoglycerate-dependent phosphoglycerate mutase: F3L20_30225.
- Phosphoenolpyruvate => Enolpyruvoyl-2-diphospho-5'-guanosine. Phosphoenolpyruvate + GTP <=> Enolpyruvoyl-2-diphospho-5'-guanosine + Diphosphate (R12646, EC 2.7.7.105). Catalysed by 2-phospho-L-lactate/phosphoenolpyruvate guanylyltransferase: cofC.
- Dehydro coenzyme F420-0 => Coenzyme F420-0. Coenzyme F420-0 + FMN <=> Dehydro coenzyme F420-0 + Reduced FMN (R12720, EC 1.3.8.17). Catalysed by dehydro coenzyme F420 reductase / coenzyme F420-0:L-glutamate ligase / coenzyme F420-1:gamma-L-glutamate ligase: F3L20_28450.
- Formate => CO2. Formate + NAD+ <=> H+ + CO2 + NADH (R00519, EC 1.17.1.9). Catalysed by formate dehydrogenase subunit gamma: F3L20_09435, F3L20_32115.
- S-(Hydroxymethyl)glutathione => S-Formylglutathione. S-(Hydroxymethyl)glutathione + NAD+ <=> S-Formylglutathione + NADH + H+ (R06983, EC 1.1.1.284). Catalysed by S-(hydroxymethyl)glutathione dehydrogenase / alcohol dehydrogenase: F3L20_09305.

This pathway is Methane metabolism - Streptomyces tendae.
KEGG pathway stee00680
Class: Metabolism > Energy metabolism

Modules complete in this genome
- Serine biosynthesis, glycerate-3P => serine (M00020)
